Molybdopterin biosynthesis in Sporomusa termitida DSM 4440

Genome GCF_007641255.1 (Negativicutes); 9 of 12 orthologous groups present.

- ModA, ABC-type molybdate transport system, periplasmic component (COG0725): SPTER_RS03680 (WP_170233132.1, 305 aa), SPTER_RS04600 (WP_144349249.1, 267 aa)
- ModB, ABC-type molybdate transport system, permease component (COG4149): SPTER_RS04605 (WP_144349250.1, 228 aa)
- MoaA, GTP 3',8-cyclase MoaA (COG2896; EC 4.1.99.22): SPTER_RS11985 (WP_144350615.1, 326 aa), SPTER_RS13880 (WP_144350936.1, 327 aa), SPTER_RS15080 (WP_144351132.1, 326 aa)
  GTP + AH2 + S-adenosyl-L-methionine = (8S)-3',8-cyclo-7,8-dihydroguanosine 5'-triphosphate + 5'-deoxyadenosine + L-methionine + A + H(+)
- MoaC, Molybdenum cofactor biosynthesis enzyme MoaC (COG0315; EC 4.6.1.17): SPTER_RS11970 (WP_144350612.1, 158 aa), SPTER_RS15075 (WP_211367628.1, 171 aa)
  (8S)-3',8-cyclo-7,8-dihydroguanosine 5'-triphosphate = cyclic pyranopterin phosphate + diphosphate
- MobA, Molybdopterin-guanine dinucleotide biosynthesis protein A (COG0746; EC 2.7.7.77): SPTER_RS06885 (WP_170233185.1, 184 aa), SPTER_RS15045 (WP_144351127.1, 197 aa), SPTER_RS23375 (WP_144352584.1, 252 aa)
  Mo-molybdopterin + GTP + H(+) = Mo-molybdopterin guanine dinucleotide + diphosphate
- MobB, Molybdopterin-guanine dinucleotide biosynthesis adapter protein (COG1763): SPTER_RS11990 (WP_144350616.1, 167 aa)
- ThiF, Molybdopterin biosynthesis adenylyltransferase (COG0476; EC 2.7.7.80): SPTER_RS03095 (WP_144349006.1, 475 aa)
  [molybdopterin-synthase sulfur-carrier protein]-C-terminal Gly-Gly + ATP + H(+) = [molybdopterin-synthase sulfur-carrier protein]-C-terminal Gly-Gly-AMP + diphosphate
- MoeA, Molybdopterin Mo-transferase (COG0303; EC 2.10.1.1): SPTER_RS04770 (WP_144349279.1, 341 aa), SPTER_RS06850 (WP_211367502.1, 341 aa), SPTER_RS06855 (WP_144349643.1, 404 aa), SPTER_RS13845 (WP_144350929.1, 418 aa), SPTER_RS13850 (WP_246105628.1, 337 aa), SPTER_RS15060 (WP_144351129.1, 412 aa), SPTER_RS15065 (WP_144351130.1, 340 aa), SPTER_RS18155 (WP_144351675.1, 302 aa)
  adenylyl-molybdopterin + molybdate = Mo-molybdopterin + AMP + H(+)
- MoaB, Molybdopterin adenylyltransferase MoaB/MogA (COG0521; EC 2.7.7.75): SPTER_RS25355 (WP_144350610.1, 162 aa)
  molybdopterin + ATP + H(+) = adenylyl-molybdopterin + diphosphate
Not found in this genome: ModC (COG4148), MoaE (COG0314), MoaD (COG1977)
